Organism: Candidatus Dadabacteria bacterium, genome GCA_014075295.1 (Other_Bacteria); 11 of 15 orthologous groups of one pathway present.

- AccA, Acetyl-CoA carboxylase alpha subunit (COG0825; EC 6.4.1.2): GKS04_01265 (QMU55820.1, 644 aa)
  hydrogencarbonate + acetyl-CoA + ATP = malonyl-CoA + ADP + phosphate + H(+)
- AccD, Acetyl-CoA carboxylase beta subunit (COG0777; EC 6.4.1.2): GKS04_01265 (QMU55820.1, 644 aa)
  hydrogencarbonate + acetyl-CoA + ATP = malonyl-CoA + ADP + phosphate + H(+)
- FabD, Malonyl CoA-acyl carrier protein transacylase (COG0331; EC 2.3.1.39): GKS04_03560 (QMU56240.1, 308 aa)
  holo-[ACP] + malonyl-CoA = malonyl-[ACP] + CoA
- FabH, 3-oxoacyl-[acyl-carrier-protein] synthase III (COG0332; EC 2.3.1.41;EC 2.3.1.180): GKS04_00795 (QMU55733.1, 325 aa)
  a fatty acyl-[ACP] + malonyl-[ACP] + H(+) = a 3-oxoacyl-[ACP] + holo-[ACP] + CO2; malonyl-[ACP] + acetyl-CoA + H(+) = 3-oxobutanoyl-[ACP] + CO2 + CoA
- FabG, 3-oxoacyl-[acyl-carrier-protein] reductase (COG1028; EC 1.1.1.100): GKS04_02075 (QMU55973.1, 253 aa), GKS04_02235 (QMU56676.1, 249 aa), GKS04_02690 (QMU56083.1, 239 aa), GKS04_03325 (QMU56198.1, 253 aa), GKS04_03555 (QMU56239.1, 250 aa), GKS04_04800 (QMU56452.1, 264 aa)
  a (3R)-hydroxyacyl-[ACP] + NADP(+) = a 3-oxoacyl-[ACP] + NADPH + H(+)
- FabA, 3-hydroxymyristoyl/3-hydroxydecanoyl-[acyl carrier protein] dehydratase (COG0764; EC 4.2.1.59): GKS04_04065 (QMU56323.1, 147 aa)
  a (3R)-hydroxyacyl-[ACP] = a (2E)-enoyl-[ACP] + H2O
- FabB, 3-oxoacyl-[acyl-carrier-protein] synthase (COG0304; EC 2.3.1.41): GKS04_03545 (QMU56238.1, 410 aa)
  a fatty acyl-[ACP] + malonyl-[ACP] + H(+) = a 3-oxoacyl-[ACP] + holo-[ACP] + CO2
- PaaJ, Acetyl-CoA acetyltransferase (COG0183; EC 2.3.1.9): GKS04_00485 (QMU55675.1, 402 aa), GKS04_03160 (QMU56168.1, 385 aa), GKS04_03280 (QMU56189.1, 444 aa)
  2 acetyl-CoA = acetoacetyl-CoA + CoA
- CaiD, Enoyl-CoA hydratase/carnithine racemase (COG1024; EC 4.2.1.17;EC 4.2.1.149): GKS04_03975 (QMU56312.1, 257 aa), GKS04_05530 (QMU56578.1, 268 aa)
  (1) a 4-saturated-(3S)-3-hydroxyacyl-CoA = a (3E)-enoyl-CoA + H2O. (2) a (3S)-3-hydroxyacyl-CoA = a (2E)-enoyl-CoA + H2O; (R)-carnitinyl-CoA = crotonobetainyl-CoA + H2O
- CaiA, Acyl-CoA dehydrogenase (COG1960; EC 1.3.99.-): GKS04_01250 (QMU55817.1, 380 aa), GKS04_05835 (QMU56633.1, 388 aa)
- AcpP, Acyl carrier protein (COG0236): GKS04_03550 (QMU56690.1, 78 aa)
Not found in this genome: AccB (COG0511), AccC (COG0439), FabI (COG0623), FadB (COG1250)

Pathway or system: Fatty acids biosynthesis.
